Fructose and mannose metabolism in Eubacterium biforme DSM 3989
Subsystem of AGORA2 Eubacterium biforme DSM 3989, a genome-scale metabolic model of Eubacterium biforme DSM 3989, version 2.01. It holds 4 reactions and 5 genes.

1. D-Fructose 1-Phosphate D-Glyceraldehyde-3-Phosphate-Lyase (FBA2), EC 4.1.2.13
   D-Fructose 1-phosphate <-> Dihydroxyacetone phosphate + D-Glyceraldehyde  (cytosol)
   Genes: 518637.5.peg.783
   Rhea 30854; KEGG R02568; MetaNetX MNXR99460

2. Hexokinase (D-Fructose:ATP) (HEX7), EC 2.7.1.1, 2.7.1.4
   ATP + D-Fructose -> ADP + D-Fructose 6-phosphate + H+  (cytosol)
   KEGG R00867; MetaNetX MNXR100614

3. Mannose-6-Phosphate Isomerase (MAN6PI), EC 5.3.1.8
   D-Mannose 6-phosphate <-> D-Fructose 6-phosphate  (cytosol)
   Genes: 518637.5.peg.1495 or 518637.5.peg.1815 or 518637.5.peg.936
   KEGG R01819; MetaNetX MNXR101382

4. Phosphomannomutase (PMANM), EC 5.4.2.8
   D-Mannose 1-phosphate <-> D-Mannose 6-phosphate  (cytosol)
   Genes: 518637.5.peg.2038
   Rhea 11143; KEGG R01818; MetaNetX MNXR101729